MapMan bin: Photosynthesis > photophosphorylation > photosystem II > assembly > assembly factor (PAM68)
Species: Oryza sativa Japonica Group
Database: MapMan bin assignment (MapMan store resource 541)
Identifier: 1.1.1.3.13
Parent bin: Photosynthesis > photophosphorylation > photosystem II > assembly

Genes assigned to this bin (2):
- LOC9267628 (glutathione S-transferase T3)
- LOC4349221 (protein PAM68, chloroplastic)
